Organism: Chinchilla lanigera
Source: Rat Genome Database Pathway Ontology annotations
Evidence codes: ISO sequence orthology

Genes annotated directly (7):
- Hmgb1 (high mobility group box 1): ISO PMID:29091898
- Icam1 (intercellular adhesion molecule 1): ISO PMID:29091898
- Il1b (interleukin 1 beta): ISO PMID:29091898
- Il6 (interleukin 6): ISO PMID:29091898
- Nfkb1 (nuclear factor kappa B subunit 1): ISO PMID:29091898
- Ptgs2 (prostaglandin-endoperoxide synthase 2): ISO PMID:29091898
- Tnf (tumor necrosis factor): ISO PMID:29091898

Further genes annotated to more specific terms (117):
Adam10, Adam17, Akt1, Bag4, Birc2, Birc3, Casp8, Cav1, Cebpb, Cebpd, Chuk, Cyld, Erc1, Fadd, Fgg, Fos, Foxo1, Gab1, Gab2, Grb2, Hck, Hsp90b1, Ikbkb, Ikbkg, Il1a,
Il1r1, Il1r2, Il1rap, Il1rn, Il6r, Il6st, Irak1, Irak2, Irak3, Irak4, Irf1, Itch, Jak1, Jak2, Jun, Junb, Lmo4, LOC102006100, LOC102021956, Madd, Map2k3, Map2k4, Map2k6, Map2k7, Map3k1,
Map3k3, Map3k5, Map3k7, Map4k2, Map4k3, Map4k4, Map4k5, Mapk11, Mapk14, Mapk8, Mcl1, Mitf, Myc, Myd88, Nlrp3, Nrk, Nsmaf, Peli1, Peli2, Peli3, Pias1, Pias3, Pik3ca, Pik3r1, Prkcd,
Prkci, Prkcz, Ptpn11, Rac1, Rack1, Rbck1, Rela, Rffl, Ripk1, Rnf11, Rnf31, Sharpin, Sigirr, Smpd1, Smpd2, Socs3, Sos1, Sos2, Sqstm1, Stat1, Stat3, Tab1, Tab2, Tab3, Tax1bp1,
Ticam2, Timp1, Tnfaip3, Tnfrsf1a, Tnfrsf1b, Tnfsf11, Tnik, Tollip, Tradd, Traf1, Traf2, Traf5, Traf6, Tyk2, Ube2n, Ube2v1, Vav1

Pathway: pro-inflammatory cytokine mediated pathway
An early response of the innate immunity is the secretion of cytokines critical for the acute inflammatory response. The major pro-inflammatory cytokines are tumor necrosis factor alpha and the interleukins 1 and 6.
Identifier: PW:0000926
Parent terms: is a inflammatory response pathway
Child terms with annotated genes: tumor necrosis factor mediated signaling pathway (53); interleukin-6 signaling pathway (46); interleukin-1 signaling pathway (41)
